1-deoxy-D-xylulose 5-phosphate biosynthesis in Polaribacter glomeratus

Class: Metabolic intermediate biosynthesis. Proteins placed by automatic annotation (unreviewed entries).

Sub-pathway: 1-deoxy-D-xylulose 5-phosphate from D-glyceraldehyde 3-phosphate and pyruvate
Step 1 of 1: 1-deoxy-D-xylulose-5-phosphate synthase (EC 2.2.1.7). Genes: dxs (BTO16_16170, A0A2S7WIC9)
  D-glyceraldehyde 3-phosphate + pyruvate + H(+) = 1-deoxy-D-xylulose 5-phosphate + CO2 [RHEA:12605]
